Fatty acid oxidation in Dorea longicatena ERR1022383
Subsystem of AGORA2 Dorea longicatena ERR1022383, a genome-scale metabolic model of Dorea longicatena ERR1022383, version 2.01. It holds 9 reactions and 22 genes.

1. acetyl-CoA C-acyltransferase (butanoyl-CoA) (r) (ACACT2r), EC 2.3.1.16
   Acetyl-CoA + Butanoyl-CoA <-> 3-Oxohexanoyl-CoA + CoA  (cytosol)
   Genes: ERR1022383.contigs.RAST.CDS.713
   MetaNetX MNXR343

2. acetyl-CoA C-acyltransferase (hexanoyl-CoA) (r) (ACACT3r), EC 2.3.1.16
   Acetyl-CoA + Hexanoyl-CoA (n-C6:0CoA) <-> 3-Oxooctanoyl-CoA + CoA  (cytosol)
   Genes: ERR1022383.contigs.RAST.CDS.713
   MetaNetX MNXR344

3. acetyl-CoA C-acyltransferase (octanoyl-CoA) (r) (ACACT4r), EC 2.3.1.16
   Acetyl-CoA + Octanoyl-CoA (n-C8:0CoA) <-> 3-Oxodecanoyl-CoA + CoA  (cytosol)
   Genes: ERR1022383.contigs.RAST.CDS.713
   MetaNetX MNXR345

4. acetyl-CoA C-acyltransferase (decanoyl-CoA) (r) (ACACT5r), EC 2.3.1.16
   Acetyl-CoA + Decanoyl-CoA (n-C10:0CoA) <-> 3-Oxododecanoyl-CoA + CoA  (cytosol)
   Genes: ERR1022383.contigs.RAST.CDS.713
   MetaNetX MNXR346

5. acetyl-CoA C-acyltransferase (dodecanoyl-CoA) (r) (ACACT6r), EC 2.3.1.16
   Acetyl-CoA + Dodecanoyl-CoA (n-C12:0CoA) <-> 3-Oxotetradecanoyl-CoA + CoA  (cytosol)
   Genes: ERR1022383.contigs.RAST.CDS.713
   MetaNetX MNXR347

6. acetyl-CoA C-acyltransferase (tetradecanoyl-CoA) (r) (ACACT7r), EC 2.3.1.16
   Acetyl-CoA + Tetradecanoyl-CoA (n-C14:0CoA) <-> 3-oxopalmitoyl-CoA(4-) + CoA  (cytosol)
   Genes: ERR1022383.contigs.RAST.CDS.713
   MetaNetX MNXR348

7. Acetyl Coenzyme A Carboxylase (ACCOAC), EC 6.4.1.2
   Acetyl-CoA + ATP + Bicarbonate -> ADP + H+ + Malonyl-CoA + phosphate  (cytosol)
   Genes: ERR1022383.contigs.RAST.CDS.7991 or ERR1022383.contigs.RAST.CDS.10348
   Rhea 11311; KEGG R00742; MetaNetX MNXR95219

8. Malonyl Coenzyme A-Acp Transacylase (MCOATA), EC 2.3.1.85
   acyl carrier protein + Malonyl-CoA <-> CoA + Malonyl-[acyl-carrier protein]  (cytosol)
   Genes: ERR1022383.contigs.RAST.CDS.1805 or ERR1022383.contigs.RAST.CDS.5561 or ERR1022383.contigs.RAST.CDS.3819 or ERR1022383.contigs.RAST.CDS.4838 or ERR1022383.contigs.RAST.CDS.12012 or ERR1022383.contigs.RAST.CDS.7775 or ERR1022383.contigs.RAST.CDS.1436
   MetaNetX MNXR35619

9. Acetyl Coenzyme A Acp Transacylase (ACOATA), EC 2.3.1.38
   acyl carrier protein + Acetyl-CoA <-> Acetyl-ACP + CoA  (cytosol)
   Genes: (ERR1022383.contigs.RAST.CDS.12634 or ERR1022383.contigs.RAST.CDS.7773 or ERR1022383.contigs.RAST.CDS.3821 or ERR1022383.contigs.RAST.CDS.1807 or ERR1022383.contigs.RAST.CDS.12014) and (ERR1022383.contigs.RAST.CDS.1802 or ERR1022383.contigs.RAST.CDS.11856 or ERR1022383.contigs.RAST.CDS.7778 or ERR1022383.contigs.RAST.CDS.15495 or ERR1022383.contigs.RAST.CDS.3816 or ERR1022383.contigs.RAST.CDS.12009 or ERR1022383.contigs.RAST.CDS.6603)
   MetaNetX MNXR35617

Genes: ERR1022383.contigs.RAST.CDS.713, ERR1022383.contigs.RAST.CDS.7991, ERR1022383.contigs.RAST.CDS.10348, ERR1022383.contigs.RAST.CDS.12634, ERR1022383.contigs.RAST.CDS.7773, ERR1022383.contigs.RAST.CDS.3821, ERR1022383.contigs.RAST.CDS.1807, ERR1022383.contigs.RAST.CDS.12014, ERR1022383.contigs.RAST.CDS.1802, ERR1022383.contigs.RAST.CDS.11856, ERR1022383.contigs.RAST.CDS.7778, ERR1022383.contigs.RAST.CDS.15495, ERR1022383.contigs.RAST.CDS.3816, ERR1022383.contigs.RAST.CDS.12009, ERR1022383.contigs.RAST.CDS.6603, ERR1022383.contigs.RAST.CDS.1805, ERR1022383.contigs.RAST.CDS.5561, ERR1022383.contigs.RAST.CDS.3819, ERR1022383.contigs.RAST.CDS.4838, ERR1022383.contigs.RAST.CDS.12012, ERR1022383.contigs.RAST.CDS.7775, ERR1022383.contigs.RAST.CDS.1436